A KEGG organism pathway
Organism: Chitinophaga pollutisoli (Prokaryotes > Bacteria > Bacteroidota > Chitinophaga)
Projected from a reference pathway through KEGG orthologs, so not all of it need apply to this organism.
Only part of this genome's gene assignments is listed here.

## Reaction sequence 1
(1) Octanoyl-[acp] => [Lipoyl-carrier protein E2]-N6-octanoyl-L-lysine. Octanoyl-[acp] + Lipoyl-carrier protein E2 <=> [Lipoyl-carrier protein E2]-N6-octanoyl-L-lysine + Acyl-carrier protein (R12427, EC 2.3.1.181). Catalysed by lipoyl(octanoyl) transferase: lipB (WJU16_19670).
(2) [Lipoyl-carrier protein E2]-N6-octanoyl-L-lysine => Enzyme N6-(dihydrolipoyl)lysine. [Lipoyl-carrier protein E2]-N6-octanoyl-L-lysine + [Fe-S] cluster scaffold protein carrying a [4Fe-4S]2+ cluster + 2 S-Adenosyl-L-methionine + 2 Reduced [2Fe-2S] ferredoxin + 8 H+ <=> Enzyme N6-(dihydrolipoyl)lysine + [Fe-S] cluster scaffold protein + 2 Hydrogen sulfide + 4 Fe2+ + 2 L-Methionine + 2 5'-Deoxyadenosine + 2 Oxidized [2Fe-2S] ferredoxin (R12423, EC 2.8.1.8). Catalysed by lipoyl synthase: lipA (WJU16_07145).
(3) From the substrate of step 1: Octanoyl-[acp] => [Glycine cleavage system H]-N6-octanoyl-L-lysine. Octanoyl-[acp] + Glycine cleavage system H <=> [Glycine cleavage system H]-N6-octanoyl-L-lysine + Acyl-carrier protein (R12428, EC 2.3.1.181). Catalysed by lipoyl(octanoyl) transferase: lipB.
(4) [Glycine cleavage system H]-N6-octanoyl-L-lysine => Dihydrolipoylprotein. [Glycine cleavage system H]-N6-octanoyl-L-lysine + [Fe-S] cluster scaffold protein carrying a [4Fe-4S]2+ cluster + 2 S-Adenosyl-L-methionine + 2 Reduced [2Fe-2S] ferredoxin + 8 H+ <=> Dihydrolipoylprotein + [Fe-S] cluster scaffold protein + 2 Hydrogen sulfide + 4 Fe2+ + 2 L-Methionine + 2 5'-Deoxyadenosine + 2 Oxidized [2Fe-2S] ferredoxin (R12424, EC 2.8.1.8). Catalysed by lipoyl synthase: lipA.

## Reaction sequence 2
(1) Glycine + Lipoylprotein <=> [Protein]-S8-aminomethyldihydrolipoyllysine + CO2 (R03425, EC 1.4.4.2). Catalysed by glycine cleavage system P protein (glycine dehydrogenase): gcvP (WJU16_19885).
(2) [Protein]-S8-aminomethyldihydrolipoyllysine + Tetrahydrofolate <=> Dihydrolipoylprotein + 5,10-Methylenetetrahydrofolate + Ammonia (R04125, EC 2.1.2.10). Catalysed by glycine cleavage system T protein (aminomethyltransferase): gcvT (WJU16_13385).
(3) Dihydrolipoylprotein <=> Lipoylprotein. Dihydrolipoylprotein + NAD+ <=> Lipoylprotein + NADH + H+ (R03815, EC 1.8.1.4). Catalysed by dihydrolipoyl dehydrogenase: lpdA (WJU16_12955), lpdA (WJU16_21165).
(4) From the substrate of step 2: Glycine + Tetrahydrofolate => Ammonia + 5,10-Methylenetetrahydrofolate. Glycine + Tetrahydrofolate + NAD+ <=> 5,10-Methylenetetrahydrofolate + Ammonia + CO2 + NADH + H+ (R01221, EC 1.4.1.27). Catalysed by glycine cleavage system P protein (glycine dehydrogenase): gcvP; dihydrolipoyl dehydrogenase: lpdA; glycine cleavage system T protein (aminomethyltransferase): gcvT; glycine cleavage system H protein: gcvH (WJU16_14895).

## Further reactions
Pyruvate + Thiamin diphosphate => 2-(alpha-Hydroxyethyl)thiamine diphosphate. Pyruvate + Thiamin diphosphate <=> 2-(alpha-Hydroxyethyl)thiamine diphosphate + CO2 (R00014, EC 1.2.4.1). Catalysed by pyruvate dehydrogenase E1 component subunit alpha: pdhA (WJU16_24805).
2-(alpha-Hydroxyethyl)thiamine diphosphate + Enzyme N6-(lipoyl)lysine <=> [Dihydrolipoyllysine-residue acetyltransferase] S-acetyldihydrolipoyllysine + Thiamin diphosphate (R03270, EC 1.2.4.1). Catalysed by pyruvate dehydrogenase E1 component subunit alpha: pdhA.
Enzyme N6-(dihydrolipoyl)lysine <=> Enzyme N6-(lipoyl)lysine. Enzyme N6-(dihydrolipoyl)lysine + NAD+ <=> Enzyme N6-(lipoyl)lysine + NADH + H+ (R07618, EC 1.8.1.4). Catalysed by dihydrolipoyl dehydrogenase: lpdA.
Links Thiamin diphosphate + 3-Methyl-2-oxobutanoic acid and 2-Methyl-1-hydroxypropyl-ThPP. 3-Methyl-2-oxobutanoic acid + Thiamin diphosphate <=> 2-Methyl-1-hydroxypropyl-ThPP + CO2 (R07599, EC 1.2.4.4). Catalysed by 2-oxoisovalerate dehydrogenase E1 component: WJU16_17995.
Links 2-Methyl-1-hydroxypropyl-ThPP + Enzyme N6-(lipoyl)lysine and Thiamin diphosphate + [Dihydrolipoyllysine-residue (2-methylpropanoyl)transferase] S-(2-methylpropanoyl)dihydrolipoyllysine. 2-Methyl-1-hydroxypropyl-ThPP + Enzyme N6-(lipoyl)lysine <=> [Dihydrolipoyllysine-residue (2-methylpropanoyl)transferase] S-(2-methylpropanoyl)dihydrolipoyllysine + Thiamin diphosphate (R07600, EC 1.2.4.4). Catalysed by 2-oxoisovalerate dehydrogenase E1 component: WJU16_17995.
Links Thiamin diphosphate + 4-Methyl-2-oxopentanoate and 3-Methyl-1-hydroxybutyl-ThPP. 4-Methyl-2-oxopentanoate + Thiamin diphosphate <=> 3-Methyl-1-hydroxybutyl-ThPP + CO2 (R07601, EC 1.2.4.4). Catalysed by 2-oxoisovalerate dehydrogenase E1 component: WJU16_17995.
Links 3-Methyl-1-hydroxybutyl-ThPP + Enzyme N6-(lipoyl)lysine and Thiamin diphosphate + [Dihydrolipoyllysine-residue (2-methylpropanoyl)transferase] S-(3-methylbutanoyl)dihydrolipoyllysine. 3-Methyl-1-hydroxybutyl-ThPP + Enzyme N6-(lipoyl)lysine <=> [Dihydrolipoyllysine-residue (2-methylpropanoyl)transferase] S-(3-methylbutanoyl)dihydrolipoyllysine + Thiamin diphosphate (R07602, EC 1.2.4.4). Catalysed by 2-oxoisovalerate dehydrogenase E1 component: WJU16_17995.
Links Thiamin diphosphate + (S)-3-Methyl-2-oxopentanoic acid and 2-Methyl-1-hydroxybutyl-ThPP. (S)-3-Methyl-2-oxopentanoic acid + Thiamin diphosphate <=> 2-Methyl-1-hydroxybutyl-ThPP + CO2 (R07603, EC 1.2.4.4). Catalysed by 2-oxoisovalerate dehydrogenase E1 component: WJU16_17995.
Links 2-Methyl-1-hydroxybutyl-ThPP + Enzyme N6-(lipoyl)lysine and Thiamin diphosphate + [Dihydrolipoyllysine-residue (2-methylpropanoyl)transferase] S-(2-methylbutanoyl)dihydrolipoyllysine. 2-Methyl-1-hydroxybutyl-ThPP + Enzyme N6-(lipoyl)lysine <=> [Dihydrolipoyllysine-residue (2-methylpropanoyl)transferase] S-(2-methylbutanoyl)dihydrolipoyllysine + Thiamin diphosphate (R07604, EC 1.2.4.4). Catalysed by 2-oxoisovalerate dehydrogenase E1 component: WJU16_17995.

The pathway described above: Lipoic acid metabolism - Chitinophaga pollutisoli
KEGG pathway cpol00785
Class: Metabolism > Metabolism of cofactors and vitamins

## Modules complete in this genome
Glycine cleavage system (M00621)
Lipoic acid biosynthesis, plants and bacteria, octanoyl-ACP => dihydrolipoyl-E2/H (M00881)
